Organism: Mus musculus (translated from human by orthology)

Regulation collected from pathway and interaction resources:
Erbb4 (Receptor tyrosine-protein kinase erbB-4) acts on [this gene product] [HPRD, MPPI, PhosphoPoint, SPIKE; PMID 10725395, 17145710]
Fyn (Tyrosine-protein kinase Fyn) activates [this gene product] [CA1, Cui2007, SIGNOR, Wang, phosphoELM; PMID 13129934]
Mapk1 (Mitogen-activated protein kinase 1) acts on [this gene product] [PhosphoSite, Sparser, iPTMnet; PMID 22618309]
Mapk12 (Mitogen-activated protein kinase 12) acts on [this gene product] [HPRD, PhosphoPoint; PMID 16637659]
Foxp3 (Forkhead box protein P3) regulates transcription of [this gene product] [HTRIdb; PMID 20554955]
Binding partners, no direction known: Abca1 [HPRD, SPIKE; PMID 16192276, 17145710]; Cript [HINT, HPRD; PMID 12070168, 9581762]; [this gene product] [HINT, HPRD; PMID 17384233, 9677374]; Dlg4 [CA1, Cui2007, HPRD, Wang; PMID 8755482, 9182804]; Erbb2 [CA1, Cui2007, Wang; PMID 10725395]; Grin2a [CA1, Cui2007, HPRD, Wang; PMID 8755482, 8922396, 10648730, 12890763]; Grin2b [HINT, HPRD, Lit-BM-17; PMID 35914814, 9278515, 11997254, 12890763, 9806853]; Kcnj2 [CA1, HPRD, Wang; PMID 15304517, 8755482]; Nos1 [CA1, Cui2007, HINT, HPRD, Wang; PMID 8922396, 8625413]

Target: Dlg2
Identifier: A0A571BEZ4